XMP biosynthesis via salvage pathway in Enterococcus faecium DO

Class: Purine metabolism. Proteins placed by automatic annotation (unreviewed entries).

Sub-pathway: XMP from xanthine
Step 1 of 1: xanthine phosphoribosyltransferase (EC 2.4.2.22). Genes: xpt (HMPREF0351_11199, I3U1D5)
  XMP + diphosphate = xanthine + 5-phospho-alpha-D-ribose 1-diphosphate [RHEA:10800]
